Glutathione biosynthesis in Phyllobacterium endophyticum

Class: Sulfur metabolism. Proteins placed by automatic annotation (unreviewed entries).

Sub-pathway: glutathione from L-cysteine and L-glutamate
Step 2 of 2: glutathione synthase (EC 6.3.2.3). Genes: gshB (CU100_01905, A0A2P7AZD3)
  gamma-L-glutamyl-L-cysteine + glycine + ATP = glutathione + ADP + phosphate + H(+) [RHEA:13557]
